Clusters of the STRING functional association network
Organism: Hoylesella timonensis 4401737 = DSM 22865 = JCM 15640
Each line gives the genes, then the name.

dapA, nspC, asd, CJ232_00150, CJ232_01070, dapB -> Monobactam biosynthesis, and Polyamine metabolic process
ribH, CJ232_03840, CJ232_04645, CJ232_04650, CJ232_04655, CJ232_04660, CJ232_00465, ribBA, folE, folK, CJ232_02140, CJ232_02370, CJ232_10670, CJ232_10665, CJ232_10660, CJ232_10655, CJ232_10650, nadD, ribD, nadK, pncB, CJ232_08880, cysS, CJ232_08855, folP, CJ232_09140, CJ232_09195, CJ232_01350, GCA_000455445_01693, CJ232_01410, CJ232_01415, CJ232_01420, CJ232_05585, nadC, nadA, nadB, metK, folB, CJ232_05080, CJ232_06650, nadE, CJ232_04815 -> Mixed, incl. Pyridine nucleotide metabolic process, and Vitamin metabolic process
ribH, CJ232_03840, CJ232_04645, CJ232_04650, CJ232_04655, CJ232_04660, CJ232_00465, ribBA, folE, folK, CJ232_10670, CJ232_10665, CJ232_10660, CJ232_10655, CJ232_10650, ribD, CJ232_08880, cysS, CJ232_08855, folP, CJ232_09140, CJ232_01350, metK, folB, CJ232_06650 -> Mixed, incl. Vitamin metabolic process, and Phosphatase activity
ribH, ribBA, CJ232_10670, CJ232_10665, CJ232_10660, CJ232_10655, CJ232_10650, ribD, CJ232_08880, cysS, CJ232_08855, CJ232_09140, CJ232_01350, metK -> Riboflavin metabolic process, and HAD-like superfamily
ribH, ribBA, ribD, CJ232_09140, CJ232_01350 -> Riboflavin metabolic process
CJ232_10670, CJ232_10665, CJ232_10660, CJ232_10655, CJ232_10650 -> Riboflavin metabolic process, and P-type ATPase, cytoplasmic domain N
CJ232_03840, CJ232_00465, folE, folK, folP, folB, CJ232_06650 -> Cellular modified amino acid biosynthetic process, and Endonuclease/Exonuclease/phosphatase family
CJ232_02140, CJ232_02370, nadD, nadK, pncB, CJ232_09195, GCA_000455445_01693, CJ232_01410, CJ232_01415, CJ232_01420, CJ232_05585, nadC, nadA, nadB, CJ232_05080, nadE, CJ232_04815 -> Pyridine nucleotide biosynthetic process, and NUDIX hydrolase domain
CJ232_02140, nadD, nadK, pncB, CJ232_09195, CJ232_05585, nadC, nadA, nadB, nadE, CJ232_04815 -> Pyridine nucleotide biosynthetic process
CJ232_02140, nadD, nadK, CJ232_05585, nadE, CJ232_04815 -> Nicotinamide nucleotide biosynthetic process, and NUDIX domain
